A KEGG organism pathway
Organism: Novosphingobium sp. PP1Y (Prokaryotes > Bacteria > Alphaproteobacteria > Novosphingobium)
The steps and any description are KEGG's general ones. This genome's genes are matched to them by orthology.

Reactions
* Malonyl-CoA + Acyl-carrier protein => Malonyl-[acyl-carrier protein]. Malonyl-CoA + Acyl-carrier protein <=> CoA + Malonyl-[acyl-carrier protein] (R01626, EC 2.3.1.39). Catalysed by [acyl-carrier-protein] S-malonyltransferase: PP1Y_AT21253.
* Apo-[acyl-carrier protein] => Acyl-carrier protein. CoA + Apo-[acyl-carrier protein] <=> Adenosine 3',5'-bisphosphate + Acyl-carrier protein (R01625, EC 2.7.8.7). Catalysed by holo-[acyl-carrier protein] synthase: PP1Y_AT4730.

Other genes on the map
* PP1Y_AT14463: acyl carrier protein [K02078]
* PP1Y_AT35490: conserved hypothetical protein [K02078]
* PP1Y_Mpl10983: conserved hypothetical protein [K02078]

Compounds on the reference map, across all species
Acetyl-CoA; D-Glucose; Malonyl-CoA; Acyl-carrier protein; alpha,alpha-Trehalose; Malonyl-[acyl-carrier protein]; Long-chain acyl-CoA; Apo-[acyl-carrier protein]; Long-chain acyl-[acyl-carrier protein]; Very-long-chain acyl-CoA; Glucose monomycolate; Very-long-chain alpha-carboxyacyl-CoA; Long-chain 3-oxoacyl-[acyl-carrier protein]; Long-chain (3R)-3-hydroxyacyl-[acyl-carrier protein]; Long-chain trans-2-enoyl-[acyl-carrier protein]; Very-long-chain acyl-[acyl-carrier protein]; Very-long-chain 3-oxoacyl-[acyl-carrier protein]; Very-long-chain (3R)-3-hydroxyacyl-[acyl-carrier protein]; Very-long-chain trans-2-enoyl-[acyl-carrier protein]; Ultra-long-chain mono-unsaturated acyl-[acyl-carrier protein]; Ultra-long-chain mono-unsaturated 3-oxo-fatty acyl-[acyl-carrier protein]; Ultra-long-chain mono-unsaturated (3R)-3-hydroxyacyl-[acyl-carrier protein]; Ultra-long-chain mono-unsaturated trans-2-enoyl-[acyl-carrier protein]; Ultra-long-chain di-unsaturated acyl-[acyl-carrier protein]; Ultra-long-chain di-unsaturated 3-oxo-fatty acyl-[acyl-carrier protein]; Ultra-long-chain di-unsaturated (3R)-3-hydroxyacyl-[acyl-carrier protein]; Ultra-long-chain di-unsaturated trans-2-enoyl-[acyl-carrier protein]; Meromycolic acid; Meromycoloyl-[acp Pks13]; Trehalose mycolic-beta-ketoester; Trehalose monomycolate; Trehalose dimycolate; Mycolic acid; mAGP

The pathway described above: Mycolic acid biosynthesis - Novosphingobium sp. PP1Y
KEGG pathway npp00074
Class: Metabolism > Lipid metabolism

Mycolic acids are alpha-alkyl, beta-hydroxy long-chain fatty acids, which are essential components of the cell walls of mycobacteria and related bacteria such as Nocardia and Rhodococcus. The structures of mycolic acids are composed of a meromycolic chain and an alpha-branch. Functional groups and carbon chain lengths vary depending on the genus, species and strain levels of bacteria. Corynebacteria also synthesize mycolic acids, called corynomycolic acids, which are shorter and less modified than mycobacterial mycolic acids. In mycobacteria, the biosynthetic pathway starts with de novo synthesis and elongation of fatty acids by FAS I and FAS II, respectively. FAS II products undergo further elongation, desaturation and modification to produce meromycolic acids, while carboxylation of very-long-chain acyl-CoA further elongated by FAS I yields carboxyacyl-CoA (alpha-branch). Mycolic beta-ketoester formed by condensation of the activated meromycolic chain and the carboxylated acyl chain, upon reduction, leads to the mature mycolate, TMM (trehalose monomycolate). Mycolyltransferase (Ag85) then catalyzes the transfer of a mycolate from TMM to the cell wall arabinogalactan and to other TMMs to form mAGP and TDM (trehalose dimycolate), respectively.

Related pathways
* Fatty acid biosynthesis; Starch and sucrose metabolism
